# Cell cycle organisation > cytokinesis > cell-plate formation > SNARE cell-plate vesicle fusion complex

Organism: Chara braunii
Source: MapMan bin assignment (PLAZA 5.0)

Cell cycle organisation > cytokinesis > cell-plate formation > SNARE cell-plate vesicle fusion complex > Qc-SNARE component SYP71 (1):
CBR_g51934

Cell cycle organisation > cytokinesis > cell-plate formation > SNARE cell-plate vesicle fusion complex > R-SNARE component VAMP721/VAMP722 (1):
CBR_g49960

Identifier: 13.4.2.3
Parent bin: Cell cycle organisation > cytokinesis > cell-plate formation
Child terms with annotated genes: Cell cycle organisation > cytokinesis > cell-plate formation > SNARE cell-plate vesicle fusion complex > Qc-SNARE component SYP71 (1); Cell cycle organisation > cytokinesis > cell-plate formation > SNARE cell-plate vesicle fusion complex > R-SNARE component VAMP721/VAMP722 (1)
